Chorismate biosynthesis in Emticicia agri

Class: Metabolic intermediate biosynthesis. Proteins placed by automatic annotation (unreviewed entries).

Sub-pathway: chorismate from D-erythrose 4-phosphate and phosphoenolpyruvate
Step 3 of 7: 3-dehydroquinate dehydratase (EC 4.2.1.10). Genes: aroQ (EWM59_11850, A0A4Q5LZE7)
  3-dehydroquinate = 3-dehydroshikimate + H2O [RHEA:21096]
Step 5 of 7: shikimate kinase (EC 2.7.1.71). Genes: aroK (EWM59_10360, A0A4Q5M1P3)
  shikimate + ATP = 3-phosphoshikimate + ADP + H(+) [RHEA:13121]
Step 6 of 7: 3-phosphoshikimate 1-carboxyvinyltransferase (EC 2.5.1.19). Genes: EWM59_10315 (A0A4Q5M0Q9)
  3-phosphoshikimate + phosphoenolpyruvate = 5-O-(1-carboxyvinyl)-3-phosphoshikimate + phosphate [RHEA:21256]
Step 7 of 7: chorismate synthase (EC 4.2.3.5). Genes: aroC (EWM59_24285, A0A4V1ZCK7)
  5-O-(1-carboxyvinyl)-3-phosphoshikimate = chorismate + phosphate [RHEA:21020]
